Organism: Mus musculus (translated from human by orthology)
Evidence: text mining, prediction, high-throughput screens or automatic expansion of pathway diagrams; not curated as such by hand

Text-mined or predicted regulation:
Transcription factors without a cited paper, each regulates transcription of [this gene product]: Adnp [ReMap, DoRothEA confidence D]; Ctcf, E2f1, Egr1, Ets1, Fos, Gata2, Stat1 [PAZAR, DoRothEA confidence D]; Tfap2c [HOCOMOCO, PAZAR, DoRothEA confidence C]

Target: Syt3
Identifier: D3YYS0